A KEGG organism pathway
Organism: Fusobacterium canifelinum (Prokaryotes > Bacteria > Fusobacteriota > Fusobacterium)
Genes are placed on KEGG's reference pathway by orthology. The organism may not use every step.

Reaction sequence 1 (genes listed for only part of it)
Step 1: Tetrahydrofolate <=> 5,10-Methylenetetrahydrofolate. Reaction R00945. No gene is listed for this step.
Step 2: 5,10-Methylenetetrahydrofolate <=> 5,10-Methenyltetrahydrofolate. 5,10-Methylenetetrahydrofolate + NADP+ <=> 5,10-Methenyltetrahydrofolate + NADPH (R01220, EC 1.5.1.5). Catalysed by methylenetetrahydrofolate dehydrogenase (NADP+) / methenyltetrahydrofolate cyclohydrolase: I6I83_10540.
Step 3: 5,10-Methenyltetrahydrofolate <=> 10-Formyltetrahydrofolate. 5,10-Methenyltetrahydrofolate + H2O <=> 10-Formyltetrahydrofolate + H+ (R01655, EC 3.5.4.9). Catalysed by methylenetetrahydrofolate dehydrogenase (NADP+) / methenyltetrahydrofolate cyclohydrolase: I6I83_10540; methenyltetrahydrofolate cyclohydrolase: I6I83_07915, I6I83_10055.
Step 4: 10-Formyltetrahydrofolate <=> Tetrahydrofolate. Tetrahydrofolate + Formate + ATP <=> ADP + Orthophosphate + 10-Formyltetrahydrofolate (R00943, EC 6.3.4.3). Catalysed by formate--tetrahydrofolate ligase: I6I83_00790.

Further reactions
L-Methionine => S-Adenosyl-L-methionine. Orthophosphate + Diphosphate + S-Adenosyl-L-methionine <=> ATP + L-Methionine + H2O (R00177, EC 2.5.1.6). Catalysed by S-adenosylmethionine synthetase: I6I83_04680.
5-Methyltetrahydrofolate <=> Tetrahydrofolate. 5-Methyltetrahydrofolate + L-Homocysteine <=> Tetrahydrofolate + L-Methionine (R00946, EC 2.1.1.13). Catalysed by 5-methyltetrahydrofolate--homocysteine methyltransferase: I6I83_03540.
5,10-Methylenetetrahydrofolate <=> Dihydrofolate. dUMP + 5,10-Methylenetetrahydrofolate <=> Dihydrofolate + dTMP (R02101, EC 2.1.1.45). Catalysed by thymidylate synthase: thyA (I6I83_04005).
Dihydrofolate <=> Tetrahydrofolate. Tetrahydrofolate + NAD+ <=> Dihydrofolate + NADH + H+ (R00936, EC 1.5.1.3). Catalysed by dihydrofolate reductase: I6I83_04010.
Dihydrofolate <=> Tetrahydrofolate. Tetrahydrofolate + NADP+ <=> Dihydrofolate + NADPH + H+ (R00939, EC 1.5.1.3). Catalysed by dihydrofolate reductase: I6I83_04010.
5,10-Methylenetetrahydrofolate => 5-Methyltetrahydrofolate. 5-Methyltetrahydrofolate + NAD+ <=> 5,10-Methylenetetrahydrofolate + NADH + H+ (R07168, EC 1.5.1.54). Catalysed by methylenetetrahydrofolate reductase (NADH): metF (I6I83_03535).
Folinic acid => 5,10-Methenyltetrahydrofolate. ATP + Folinic acid + H+ <=> ADP + Orthophosphate + 5,10-Methenyltetrahydrofolate (R02301, EC 6.3.3.2). Catalysed by glutamate formiminotransferase / 5-formyltetrahydrofolate cyclo-ligase: ftcD (I6I83_07900), ftcD (I6I83_10065); 5-formyltetrahydrofolate cyclo-ligase: I6I83_07195.
5-Formiminotetrahydrofolate <=> Tetrahydrofolate. 5-Formiminotetrahydrofolate + L-Glutamate <=> Tetrahydrofolate + N-Formimino-L-glutamate (R02287, EC 2.1.2.5). Catalysed by glutamate formiminotransferase / 5-formyltetrahydrofolate cyclo-ligase: ftcD.
5,10-Methenyltetrahydrofolate => Tetrahydrofolate. 5'-Phosphoribosylglycinamide + 5,10-Methenyltetrahydrofolate + H2O <=> 5'-Phosphoribosyl-N-formylglycinamide + Tetrahydrofolate (R04326, EC 2.1.2.2). Catalysed by phosphoribosylglycinamide formyltransferase 1: I6I83_06720.
Folinic acid => Tetrahydrofolate. Folinic acid + L-Glutamate <=> Tetrahydrofolate + N-Formyl-L-glutamate (R03189, EC 2.1.2.5). Catalysed by glutamate formiminotransferase / 5-formyltetrahydrofolate cyclo-ligase: ftcD.
10-Formyltetrahydrofolate <=> Tetrahydrofolate. 10-Formyltetrahydrofolate + 5'-Phosphoribosylglycinamide <=> Tetrahydrofolate + 5'-Phosphoribosyl-N-formylglycinamide (R04325, EC 2.1.2.2). Catalysed by phosphoribosylglycinamide formyltransferase 1: I6I83_06720.
10-Formyltetrahydrofolate <=> Tetrahydrofolate. 10-Formyltetrahydrofolate + 1-(5'-Phosphoribosyl)-5-amino-4-imidazolecarboxamide <=> Tetrahydrofolate + 1-(5'-Phosphoribosyl)-5-formamido-4-imidazolecarboxamide (R04560, EC 2.1.2.3). Catalysed by phosphoribosylaminoimidazolecarboxamide formyltransferase / IMP cyclohydrolase: purH (I6I83_06740).
Folate => Tetrahydrofolate. Tetrahydrofolate + 2 NAD+ <=> Folate + 2 NADH + 2 H+ (R00937, EC 1.5.1.3). Catalysed by dihydrofolate reductase: I6I83_04010.
Folate => Tetrahydrofolate. Tetrahydrofolate + 2 NADP+ <=> Folate + 2 NADPH + 2 H+ (R00940, EC 1.5.1.3). Catalysed by dihydrofolate reductase: I6I83_04010.
Folate <=> Dihydrofolate. Dihydrofolate + NAD+ <=> Folate + NADH + H+ (R02235, EC 1.5.1.3). Catalysed by dihydrofolate reductase: I6I83_04010.
Folate <=> Dihydrofolate. Dihydrofolate + NADP+ <=> Folate + NADPH + H+ (R02236, EC 1.5.1.3). Catalysed by dihydrofolate reductase: I6I83_04010.

This pathway is One carbon pool by folate - Fusobacterium canifelinum.
KEGG pathway fci00670
Class: Metabolism > Metabolism of cofactors and vitamins
